N(7)-methylguanine-tRNA biosynthesis in Actinobacillus lignieresii

Class: tRNA modification. Proteins placed by automatic annotation (unreviewed entries).

Member: tRNA (guanine(46)-N(7))-methyltransferase (EC 2.1.1.33). Genes: trmB (NCTC4191_01542, A0A380U192)
  guanosine(46) in tRNA + S-adenosyl-L-methionine = N(7)-methylguanosine(46) in tRNA + S-adenosyl-L-homocysteine [RHEA:42708]
